# Arginine and proline metabolism - Leptothrix cholodnii
KEGG pathway lch00330
Organism: Leptothrix cholodnii (Prokaryotes > Bacteria > Betaproteobacteria > Leptothrix)
The steps and any description are KEGG's general ones. This genome's genes are matched to them by orthology.
Class: Metabolism > Amino acid metabolism

[Proline biosynthesis, glutamate => proline (module M00015, complete in this genome)]
1) L-Glutamate => L-Glutamyl 5-phosphate. ATP + L-Glutamate <=> ADP + L-Glutamyl 5-phosphate (R00239, EC 2.7.2.11). Catalysed by glutamate 5-kinase: Lcho_3274.
2) L-Glutamyl 5-phosphate => L-Glutamate 5-semialdehyde. L-Glutamate 5-semialdehyde + Orthophosphate + NADP+ <=> L-Glutamyl 5-phosphate + NADPH + H+ (R03313, EC 1.2.1.41). Catalysed by glutamate-5-semialdehyde dehydrogenase: Lcho_4007.
3) L-Glutamate 5-semialdehyde <=> (S)-1-Pyrroline-5-carboxylate. L-Glutamate 5-semialdehyde <=> (S)-1-Pyrroline-5-carboxylate + H2O (R03314). Non-enzymatic.
4) (S)-1-Pyrroline-5-carboxylate <=> L-Proline. L-Proline + NADP+ <=> (S)-1-Pyrroline-5-carboxylate + NADPH + H+ (R01251, EC 1.5.1.2). Catalysed by pyrroline-5-carboxylate reductase: Lcho_1627.

[Proline degradation, proline => glutamate (module M00970, complete in this genome)]
1) L-Proline => (S)-1-Pyrroline-5-carboxylate. L-Proline + Quinone <=> (S)-1-Pyrroline-5-carboxylate + Hydroquinone (R01253, EC 1.5.5.2). Catalysed by RHH-type transcriptional regulator, proline utilization regulon repressor / proline dehydrogenase / delta 1-pyrroline-5-carboxylate dehydrogenase: Lcho_1628.
2) (S)-1-Pyrroline-5-carboxylate <=> L-Glutamate 5-semialdehyde. L-Glutamate 5-semialdehyde <=> (S)-1-Pyrroline-5-carboxylate + H2O (R03314). Non-enzymatic.
3) L-Glutamate 5-semialdehyde => L-Glutamate. L-Glutamate 5-semialdehyde + NADP+ + H2O <=> L-Glutamate + NADPH + H+ (R13148, EC 1.2.1.88). Catalysed by RHH-type transcriptional regulator, proline utilization regulon repressor / proline dehydrogenase / delta 1-pyrroline-5-carboxylate dehydrogenase: Lcho_1628.

[GABA biosynthesis, eukaryotes, putrescine => GABA (module M00135, partly present)]
1) Putrescine => N-Acetylputrescine. Reaction R01156. No gene is listed for this step.
2) N-Acetylputrescine => N4-Acetylaminobutanal. N-Acetylputrescine + H2O + Oxygen <=> N4-Acetylaminobutanal + Ammonia + Hydrogen peroxide (R04025, EC 1.4.3.4). Catalysed by monoamine oxidase: Lcho_1418.
3) N4-Acetylaminobutanal => 4-Acetamidobutanoate. N4-Acetylaminobutanal + NAD+ + H2O <=> 4-Acetamidobutanoate + NADH + H+ (R05050, EC 1.2.1.3). Catalysed by aldehyde dehydrogenase (NAD+): Lcho_0928.
4) 4-Acetamidobutanoate => 4-Aminobutanoate. Reaction R01987. No gene is listed for this step.

[Further reactions]
L-Arginine => Agmatine. L-Arginine <=> Agmatine + CO2 (R00566, EC 4.1.1.19). Catalysed by arginine decarboxylase: Lcho_1886.
gamma-L-Glutamylputrescine => gamma-Glutamyl-gamma-aminobutyraldehyde. gamma-L-Glutamylputrescine + H2O + Oxygen <=> gamma-Glutamyl-gamma-aminobutyraldehyde + Ammonia + Hydrogen peroxide (R07415, EC 1.4.3.-). Catalysed by gamma-glutamylputrescine oxidase: Lcho_1741.
(S)-1-Pyrroline-5-carboxylate <=> L-Proline. L-Proline + NAD+ <=> (S)-1-Pyrroline-5-carboxylate + NADH + H+ (R01248, EC 1.5.1.2). Catalysed by pyrroline-5-carboxylate reductase: Lcho_1627.
L-Arginine => L-Ornithine. L-Arginine + H2O <=> L-Ornithine + Urea (R00551, EC 3.5.3.1). Catalysed by arginase: Lcho_2098.
4-Guanidinobutanal => 4-Guanidinobutanoate. 4-Guanidinobutanal + NAD+ + H2O <=> 4-Guanidinobutanoate + NADH + H+ (R03177, EC 1.2.1.54). Catalysed by 4-guanidinobutyraldehyde dehydrogenase / NAD-dependent aldehyde dehydrogenase: Lcho_1737.
4-Aminobutyraldehyde => 4-Aminobutanoate. 4-Aminobutyraldehyde + NADP+ + H2O <=> 4-Aminobutanoate + NADPH + H+ (R01986, EC 1.2.1.3). Catalysed by aldehyde dehydrogenase (NAD+): Lcho_0928.
4-Aminobutyraldehyde => 4-Aminobutanoate. 4-Aminobutyraldehyde + NAD+ + H2O <=> 4-Aminobutanoate + NADH + H+ (R02549, EC 1.2.1.3, 1.2.1.-). Catalysed by aldehyde dehydrogenase (NAD+): Lcho_0928; 4-guanidinobutyraldehyde dehydrogenase / NAD-dependent aldehyde dehydrogenase: Lcho_1737.
Putrescine => 4-Aminobutyraldehyde. Putrescine + Pyruvate <=> 4-Aminobutyraldehyde + L-Alanine (R08714, EC 2.6.1.113). Catalysed by putrescine---pyruvate transaminase: Lcho_1738.
Creatinine => N-Methylhydantoin. Creatinine + H2O <=> N-Methylhydantoin + Ammonia (R02922, EC 3.5.4.21). Catalysed by cytosine/creatinine deaminase: Lcho_0318.
L-Glutamate 5-semialdehyde => L-Glutamate. L-Glutamate 5-semialdehyde + NAD+ + H2O <=> L-Glutamate + NADH + H+ (R00245, EC 1.2.1.88). Catalysed by RHH-type transcriptional regulator, proline utilization regulon repressor / proline dehydrogenase / delta 1-pyrroline-5-carboxylate dehydrogenase: Lcho_1628.
(S)-1-Pyrroline-5-carboxylate => L-Glutamate. (S)-1-Pyrroline-5-carboxylate + NAD+ + 2 H2O <=> L-Glutamate + NADH + H+ (R00707, EC 1.2.1.88). Catalysed by RHH-type transcriptional regulator, proline utilization regulon repressor / proline dehydrogenase / delta 1-pyrroline-5-carboxylate dehydrogenase: Lcho_1628.
L-Proline => Hydroxyproline. L-Proline + 2-Oxoglutarate + Oxygen <=> Hydroxyproline + Succinate + CO2 (R01252, EC 1.14.11.2). Catalysed by prolyl 4-hydroxylase: Lcho_2651.
L-1-Pyrroline-3-hydroxy-5-carboxylate => Hydroxyproline. Hydroxyproline + NAD+ <=> L-1-Pyrroline-3-hydroxy-5-carboxylate + NADH + H+ (R03291, EC 1.5.1.2). Catalysed by pyrroline-5-carboxylate reductase: Lcho_1627.
L-1-Pyrroline-3-hydroxy-5-carboxylate => Hydroxyproline. Hydroxyproline + NADP+ <=> L-1-Pyrroline-3-hydroxy-5-carboxylate + NADPH + H+ (R03293, EC 1.5.1.2). Catalysed by pyrroline-5-carboxylate reductase: Lcho_1627.
L-4-Hydroxyglutamate semialdehyde => L-erythro-4-Hydroxyglutamate. L-erythro-4-Hydroxyglutamate + NADH + H+ <=> L-4-Hydroxyglutamate semialdehyde + NAD+ + H2O (R05051, EC 1.2.1.88). Catalysed by RHH-type transcriptional regulator, proline utilization regulon repressor / proline dehydrogenase / delta 1-pyrroline-5-carboxylate dehydrogenase: Lcho_1628.
L-erythro-4-Hydroxyglutamate => (4R)-4-Hydroxy-2-oxoglutarate. D-Aspartate + (4R)-4-Hydroxy-2-oxoglutarate <=> Oxaloacetate + L-erythro-4-Hydroxyglutamate (R05053, EC 2.6.1.21). Catalysed by D-alanine transaminase: Lcho_4238.
L-1-Pyrroline-3-hydroxy-5-carboxylate => L-erythro-4-Hydroxyglutamate. L-1-Pyrroline-3-hydroxy-5-carboxylate + NAD+ + 2 H2O <=> L-erythro-4-Hydroxyglutamate + NADH + H+ (R04444, EC 1.2.1.88). Catalysed by RHH-type transcriptional regulator, proline utilization regulon repressor / proline dehydrogenase / delta 1-pyrroline-5-carboxylate dehydrogenase: Lcho_1628.
L-1-Pyrroline-3-hydroxy-5-carboxylate => L-erythro-4-Hydroxyglutamate. L-1-Pyrroline-3-hydroxy-5-carboxylate + NADP+ + 2 H2O <=> L-erythro-4-Hydroxyglutamate + NADPH + H+ (R04445, EC 1.2.1.88). Catalysed by RHH-type transcriptional regulator, proline utilization regulon repressor / proline dehydrogenase / delta 1-pyrroline-5-carboxylate dehydrogenase: Lcho_1628.
L-Ornithine <=> L-Proline. L-Ornithine <=> L-Proline + Ammonia (R00671, EC 4.3.1.12). Catalysed by ornithine cyclodeaminase: Lcho_0279.

[Modules complete in this genome]
Proline biosynthesis, glutamate => proline (M00015)
Proline degradation, proline => glutamate (M00970)
